A KEGG organism pathway
Organism: Castor canadensis (American beaver) (Eukaryotes > Animals > Mammals > Rodents)
Projected from a reference pathway through KEGG orthologs, so not all of it need apply to this organism.

## Interactions and regulation (reference wiring, genes placed by orthology)
  Ngf activates Ntrk1 and Ngfr by binding.
  Ntrk1 activates 109674848 [KIDINS220]/109675106 [KIDINS220], Sh2b2, Sh2b1/Sh2b3, Shc1 group (Shc1, Shc2, Shc3, Shc4) and Irs1 by phosphorylation.
  Ntrk1 activates Frs2 and Plcg1/Plcg2.
  Ntrk1 binds Grb2, Abl1 and Matk.
  Frs2 binds Crk/Crkl.
  Crk/Crkl binds Rapgef1.
  Rapgef1 activates Rap1a/Rap1b.
  Rap1a/Rap1b activates Braf/109682021 [BRAF].
  Braf/109682021 [BRAF] activates Map2k1/Map2k2.
  Map2k1/Map2k2 activates Mapk3/Mapk1 by phosphorylation.
  Mapk3/Mapk1 activates Rps6ka2/Rps6ka1/Rps6ka3 and Rps6ka5 by phosphorylation.
  Mapk3/Mapk1 inhibits Hras/Kras/Nras by phosphorylation.
  Hras/Kras/Nras activates Raf1/Braf/109682021 [BRAF] and Pik3r3 group (Pik3r3, Pik3r1, Pik3cd, Pik3ca, 109682554 [PIK3R1_2_3]).
  Hras/Kras/Nras indirectly activates Map3k3.
  Hras/Kras/Nras indirectly activates Mapk14 group (Mapk14, Mapk13, Mapk11, Mapk12) by phosphorylation.
  Map3k3 activates Map2k5 by phosphorylation.
  Map2k5 activates Mapk7 by phosphorylation.
  Mapk7 activates Rps6ka2/Rps6ka1/Rps6ka3 by phosphorylation.
  Rps6ka2/Rps6ka1/Rps6ka3 activates Atf4 by phosphorylation.
  Rps6ka2/Rps6ka1/Rps6ka3 inhibits Hras/Kras/Nras by phosphorylation.
  Atf4 induces expression of Bcl2.
  Raf1/Braf/109682021 [BRAF] activates Map2k1/Map2k2 by phosphorylation.
  Mapk14 group activates Mapkapk2 by phosphorylation.
  Mapkapk2 activates Atf4.
  Pik3r3 group activates Akt3/Akt2/Akt1 and Pdpk1 via Phosphatidylinositol-3,4,5-trisphosphate.
  Pdpk1 activates Akt3/Akt2/Akt1.
  Akt3/Akt2/Akt1 indirectly phosphorylates Nfkbib/Nfkbia/Nfkbie.
  Akt3/Akt2/Akt1 inhibits Foxo3, Bad and Gsk3b by phosphorylation.
  Foxo3 induces expression of Faslg.
  Nfkbib/Nfkbia/Nfkbie dissociates from Nfkb1/Rela.
  Rps6ka5 activates Atf4 by phosphorylation.
  109674848 [KIDINS220]/109675106 [KIDINS220] binds Crk/Crkl.
  Sh2b1/Sh2b3 binds Grb2.
  Grb2 binds Sos1/Sos2 and Ptpn11.
  Ptpn11 binds Pik3r3 group.
  Sos1/Sos2 activates Hras/Kras/Nras.
  Sh2b2 binds Grb2.
  Irs1 activates Pik3r3 group.
  Shc1 group binds Gab1 and Grb2.
  Gab1 binds Pik3r3 group.
  Plcg1/Plcg2 activates Prkcd via Diacylglycerol.
  Plcg1/Plcg2 activates Calml4 group (Calml4, Calm3, Calml6, Calm2, Calm1, Calml5, Calml3, 109674302 [CALM], 109674958 [CALM], 109680203 [CALM], 109691756 [CALM], 109700908 [CALM]) via Calcium cation.
  Calml4 group activates Camk2d group (Camk2d, Camk2b, Camk2a, Camk2g, Camk4).
  Camk2d group indirectly activates Atf4.
  Prkcd activates Map2k1/Map2k2.
  Ngfr binds Arhgdib/Arhgdig/Arhgdia, Prdm4, Traf6, Znf274, Ripk2, Irak1 group (Irak1, Irak2, Irak4, 109689742 [IRAK3]) and Sort1.
  Ngfr inhibits Rhoa/109690388 [RHOA].
  Ngfr activates Cdc42, Rac1 and Bex3.
  Ngfr inhibits Pik3r3 group via N-Acylsphingosine.
  Arhgdib/Arhgdig/Arhgdia activates Rhoa/109690388 [RHOA].
  Traf6 ubiquitinates Znf274.
  Traf6 activates Mapk9/Mapk8/Mapk10.
  Mapk9/Mapk8/Mapk10 activates Jun and Tp53.
  Tp53 activates Bax.
  Bex3 binds Ywhae.
  Rac1 activates Map3k1 and Map3k5.
  Map3k5 activates Map2k7.
  Map2k7 activates Mapk9/Mapk8/Mapk10.
  Map3k1 activates Map2k7.
  Cdc42 activates Map3k1 and Map3k5.
  Bdnf activates Ntrk2 and Ngfr by binding.
  Ntrk2 activates Sh2b2, Sh2b1/Sh2b3, Shc1 group and Irs1 by phosphorylation.
  Ntrk2 binds Grb2, Abl1 and Matk.
  Ntrk2 activates Plcg1/Plcg2.
  Ntf4 activates Ntrk2 and Ngfr by binding.
  Ntf3 activates Ntrk1, Ntrk2, Ntrk3 and Ngfr by binding.
  Ntrk3 activates Sh2b2, Sh2b1/Sh2b3, Shc1 group and Irs1 by phosphorylation.
  Ntrk3 binds Grb2, Abl1 and Matk.
  Ntrk3 activates Plcg1/Plcg2.
  Tp73 inhibits Tp53.
  The complex of Irak1 group + Traf6 indirectly activates Ikbkb.
  Ikbkb phosphorylates Nfkbib/Nfkbia/Nfkbie.

## Genes
  Pik3cd (109681900): phosphatidylinositol 4,5-bisphosphate 3-kinase catalytic subunit delta isoform isoform X1 [K00922; EC 2.7.1.153]
  Pik3ca (109689664): phosphatidylinositol 4,5-bisphosphate 3-kinase catalytic subunit alpha isoform isoform X1 [K00922; EC 2.7.1.153]
  Plcg1 (109683399): 1-phosphatidylinositol 4,5-bisphosphate phosphodiesterase gamma-1 [K01116; EC 3.1.4.11]
  Bad (109683261): bcl2-associated agonist of cell death [K02158]
  Bax (109682703): apoptosis regulator BAX [K02159]
  Bcl2 (109693757): apoptosis regulator Bcl-2 [K02161]
  109674302: calmodulin-alpha-like [K02183]
  109674958: serine/threonine-protein phosphatase with EF-hands 1-like [K02183]
  109680203: calmodulin-alpha-like [K02183]
  Calml4 (109688234): calmodulin-like protein 4 [K02183]
  Calm3 (109691221): calmodulin [K02183]
  Calml6 (109691449): LOW QUALITY PROTEIN: calmodulin-like protein 6 [K02183]
  109691756: calmodulin-alpha-like [K02183]
  Calm2 (109696281): calmodulin [K02183]
  Calm1 (109699140): calmodulin [K02183]
  Calml5 (109700840): calmodulin-like protein 5 [K02183]
  Calml3 (109700844): calmodulin-like protein 3 [K02183]
  109700908: calmodulin [K02183]
  Nfkb1 (109682963): nuclear factor NF-kappa-B p105 subunit [K02580]
  Nfkbib (109695843): NF-kappa-B inhibitor beta [K02581]
  Ngf (109676961): LOW QUALITY PROTEIN: beta-nerve growth factor [K02582]
  Ngfr (109691411): tumor necrosis factor receptor superfamily member 16 [K02583]
  Pik3r3 (109682432): phosphatidylinositol 3-kinase regulatory subunit gamma [K02649]
  109682554: phosphatidylinositol 3-kinase regulatory subunit beta [K02649]
  Pik3r1 (109694666): phosphatidylinositol 3-kinase regulatory subunit alpha isoform X1 [K02649]
  Hras (109698042): GTPase HRas isoform X1 [K02833]
  Gsk3b (109685333): glycogen synthase kinase-3 beta [K03083; EC 2.7.11.26]
  Sos1 (109685242): son of sevenless homolog 1 [K03099]
  Sos2 (109686538): son of sevenless [K03099]
  Traf6 (109693564): TNF receptor-associated factor 6 [K03175; EC 2.3.2.27]
  Ntrk1 (109686202): high affinity nerve growth factor receptor isoform X1 [K03176; EC 2.7.10.1]
  Rap1a (109695156): ras-related protein Rap-1A [K04353]
  Bdnf (109695020): LOW QUALITY PROTEIN: brain-derived neurotrophic factor [K04355]
  Ntf3 (109682761): neurotrophin-3 isoform X1 [K04356]
  Ntrk2 (109677416): BDNF/NT-3 growth factors receptor isoform X1 [K04360; EC 2.7.10.1]
  Grb2 (109681589): growth factor receptor-bound protein 2 isoform X1 [K04364]
  109682021: serine\/threonine-protein kinase B-raf isoform X1 [K04365; EC 2.7.11.1]
  Braf (109698982): LOW QUALITY PROTEIN: serine\/threonine-protein kinase B-raf-like [K04365; EC 2.7.11.1]
  Raf1 (109694940): RAF proto-oncogene serine/threonine-protein kinase isoform X1 [K04366; EC 2.7.11.1]
  Map2k1 (109687824): dual specificity mitogen-activated protein kinase kinase 1 isoform X1 [K04368; EC 2.7.12.2]
  Map2k2 (109687808): dual specificity mitogen-activated protein kinase kinase 2 isoform X1 [K04369; EC 2.7.12.2]
  Mapk3 (109683259): mitogen-activated protein kinase 3 [K04371; EC 2.7.11.24]
  Mapk1 (109684381): mitogen-activated protein kinase 1 isoform X1 [K04371; EC 2.7.11.24]
  Rps6ka2 (109683070): ribosomal protein S6 kinase alpha-2 [K04373; EC 2.7.11.1]
  Rps6ka1 (109683087): ribosomal protein S6 kinase alpha-1 isoform X1 [K04373; EC 2.7.11.1]
  Rps6ka3 (109689144): ribosomal protein S6 kinase alpha-3 [K04373; EC 2.7.11.1]
  Atf4 (109693025): cyclic AMP-dependent transcription factor ATF-4 [K04374]
  Faslg (109689125): tumor necrosis factor ligand superfamily member 6 [K04389]
  Rac1 (109692922): ras-related C3 botulinum toxin substrate 1 [K04392]
  Cdc42 (109694921): cell division control protein 42 homolog [K04393]
  Map3k1 (109695531): LOW QUALITY PROTEIN: mitogen-activated protein kinase kinase kinase 1 [K04416; EC 2.7.11.25]
  Map3k3 (109703189): mitogen-activated protein kinase kinase kinase 3 isoform X1 [K04421; EC 2.7.11.25]
  Map3k5 (109697041): mitogen-activated protein kinase kinase kinase 5 isoform X1 [K04426; EC 2.7.11.25]
  Map2k7 (109698434): dual specificity mitogen-activated protein kinase kinase 7 isoform X1 [K04431; EC 2.7.12.2]
  Crk (109682600): adapter molecule crk isoform X1 [K04438]
  Crkl (109684371): crk-like protein isoform X1 [K04438]
  Mapk9 (109686728): mitogen-activated protein kinase 9 isoform X1 [K04440; EC 2.7.11.24]
  Mapk8 (109686738): mitogen-activated protein kinase 8 isoform X1 [K04440; EC 2.7.11.24]
  Mapk10 (109703004): mitogen-activated protein kinase 10-like [K04440; EC 2.7.11.24]
  Mapk14 (109689849): mitogen-activated protein kinase 14 isoform X1 [K04441; EC 2.7.11.24]
  Mapk13 (109689865): mitogen-activated protein kinase 13 [K04441; EC 2.7.11.24]
  Mapk11 (109697389): mitogen-activated protein kinase 11 isoform X1 [K04441; EC 2.7.11.24]
  Mapk12 (109697648): mitogen-activated protein kinase 12 [K04441; EC 2.7.11.24]
  Mapkapk2 (109688375): MAP kinase-activated protein kinase 2 isoform X1 [K04443; EC 2.7.11.1]
  Rps6ka5 (109699395): ribosomal protein S6 kinase alpha-5 isoform X1 [K04445; EC 2.7.11.1]
  Jun (109700777): transcription factor AP-1 [K04448]
  Tp53 (109674834): cellular tumor antigen p53 isoform X1 [K04451]
  Akt3 (109686235): RAC-gamma serine/threonine-protein kinase [K04456; EC 2.7.11.1]
  Akt2 (109688536): RAC-beta serine/threonine-protein kinase isoform X1 [K04456; EC 2.7.11.1]
  Akt1 (109691810): RAC-alpha serine/threonine-protein kinase isoform X1 [K04456; EC 2.7.11.1]
  Map2k5 (109685304): dual specificity mitogen-activated protein kinase kinase 5 isoform X1 [K04463; EC 2.7.12.2]
  Mapk7 (109699716): mitogen-activated protein kinase 7 isoform X1 [K04464; EC 2.7.11.24]
  Psen1 (109693684): presenilin-1 isoform X1 [K04505; EC 3.4.23.-]
  109690388: transforming protein RhoA-like isoform X1 [K04513]
  Rhoa (109697844): transforming protein RhoA [K04513]
  Camk2d (109685908): calcium\/calmodulin-dependent protein kinase type II subunit delta isoform X1 [K04515; EC 2.7.11.17]
  Camk2b (109685909): calcium\/calmodulin-dependent protein kinase type II subunit beta isoform X1 [K04515; EC 2.7.11.17]
  Camk2a (109690704): calcium/calmodulin-dependent protein kinase type II subunit alpha isoform X1 [K04515; EC 2.7.11.17]
  Camk2g (109696394): calcium\/calmodulin-dependent protein kinase type II subunit gamma isoform X1 [K04515; EC 2.7.11.17]
  Psen2 (109690752): presenilin-2 isoform X1 [K04522; EC 3.4.23.-]
  Irak1 (109690874): interleukin-1 receptor-associated kinase 1 isoform X1 [K04730; EC 2.7.11.1]
  Irak2 (109688956): interleukin-1 receptor-associated kinase-like 2 isoform X1 [K04731; EC 2.7.11.1]
  109689742: interleukin-1 receptor-associated kinase 3-like [K04732; EC 2.7.11.1]
  Irak4 (109684435): interleukin-1 receptor-associated kinase 4 [K04733; EC 2.7.11.1]
  Nfkbia (109697260): NF-kappa-B inhibitor alpha [K04734]
  Rela (109687142): transcription factor p65 isoform X1 [K04735]
  Ntrk3 (109678568): NT-3 growth factor receptor isoform X1 [K05101; EC 2.7.10.1]
  Plcg2 (109696649): 1-phosphatidylinositol 4,5-bisphosphate phosphodiesterase gamma-2 [K05859; EC 3.1.4.11]
  Camk4 (109696025): calcium/calmodulin-dependent protein kinase type IV [K05869; EC 2.7.11.17]
  Nfkbie (109682072): NF-kappa-B inhibitor epsilon [K05872]
  Prkcd (109693718): protein kinase C delta type isoform X1 [K06068; EC 2.7.11.13]
  Pdpk1 (109689940): 3-phosphoinositide-dependent protein kinase 1 isoform X1 [K06276; EC 2.7.11.1]
  Rapgef1 (109691895): rap guanine nucleotide exchange factor 1 isoform X1 [K06277]
  Shc1 (109688030): LOW QUALITY PROTEIN: SHC-transforming protein 1 [K06279]
  Abl1 (109700215): tyrosine-protein kinase ABL1 isoform X1 [K06619; EC 2.7.10.2]
  Ywhae (109682601): 14-3-3 protein epsilon isoform X1 [K06630]
  Sh2b2 (109681591): LOW QUALITY PROTEIN: SH2B adapter protein 2 [K07193]
  Ikbkb (109696400): inhibitor of nuclear factor kappa-B kinase subunit beta isoform X1 [K07209; EC 2.7.11.10]
  Ptpn11 (109696291): tyrosine-protein phosphatase non-receptor type 11 isoform X1 [K07293; EC 3.1.3.48]
  Kras (109687060): GTPase KRas [K07827]
  Nras (109696062): GTPase NRas [K07828]
  Rap1b (109699305): Ras-related protein Rap-1B [K07836]
  Ripk2 (109690126): receptor-interacting serine/threonine-protein kinase 2 isoform X1 [K08846; EC 2.7.11.1]
  Matk (109689678): megakaryocyte-associated tyrosine-protein kinase isoform X1 [K08888; EC 2.7.10.2]
  Foxo3 (109700754): forkhead box protein O3 [K09408]
  Gab1 (109693395): GRB2-associated-binding protein 1 [K09593]
  Tp73 (109682848): tumor protein p73 isoform X1 [K10148]
  Sort1 (109685946): sortilin [K12388]
  Ntf4 (109682692): neurotrophin-4 [K12457]
  Znf274 (109701257): zinc finger protein 274 [K12458]
  Sh2b1 (109683485): SH2B adaptor protein 1/3 [K12459]
  Sh2b3 (109695406): SH2B adaptor protein 1/3 [K12459]
  109674848: LOW QUALITY PROTEIN: kinase D-interacting substrate of 220 kDa-like [K12460]
  109675106: LOW QUALITY PROTEIN: kinase D-interacting substrate of 220 kDa-like [K12460]
  Frs2 (109688766): fibroblast growth factor receptor substrate 2 [K12461]
  Arhgdib (109689060): Rho GDP-dissociation inhibitor [K12462]
  Arhgdig (109694379): Rho GDP-dissociation inhibitor [K12462]
  Arhgdia (109702851): Rho GDP-dissociation inhibitor [K12462]
  Prdm4 (109698927): PR domain zinc finger protein 4 [K12463; EC 2.1.1.-]
  Bex3 (109697904): protein BEX3 [K12465]
  Irs1 (109696750): LOW QUALITY PROTEIN: insulin receptor substrate 1 [K16172]
  Shc2 (109686083): LOW QUALITY PROTEIN: SHC-transforming protein 2 [K17447]
  Shc3 (109675955): SHC-transforming protein 3 [K17448]
  Shc4 (109684252): SHC-transforming protein 4 [K17449]

The pathway described above: Neurotrophin signaling pathway - Castor canadensis (American beaver)
KEGG pathway ccan04722
Class: Organismal Systems > Nervous system
